EMBL GEMs Amphibacillus jilinensis Y1: Nucleotide Salvage Pathway
Organism: Amphibacillus jilinensis Y1
84 reactions and 49 genes.
The model file names no subsystems; reactions are grouped by the subsystem or pathway that their identifiers have in BiGG, VMH, KEGG or MetaCyc, so a group may be only a fragment of its pathway.

reaction | equation | compartment | EC | gene rule | PMID
Adenylate kinase | AMP + ATP ⇌ 2 ADP | cytosol | 2.7.4.3 | WP_017473643.1 | -
Adenylate cyclase | ATP → CAMP + Diphosphate | cytosol | 4.6.1.1 | - | -
3',5'-cyclic-nucleotide phosphodiesterase | CAMP + H2O → AMP + H+ | cytosol | 3.1.4.53 | WP_017470850.1 | -
ATP amine hydrolysis (spontaneous) | ATP + H+ + H2O → ITP + Ammonium | cytosol | 3.5.4.18 | none (spontaneous) | -
Nucleoside-triphosphatase (ITP) | H2O + ITP → H+ + IDP + Phosphate | cytosol | 3.6.1.5 | WP_017471841.1 or WP_017473453.1 | -
Nucleoside triphosphate pyrophosphorylase (itp) | H2O + ITP → H+ + IMP + Diphosphate | cytosol | 3.6.1.8 | WP_017470333.1 or WP_017472765.1 | -
5'-nucleotidase (IMP) | H2O + IMP → Inosine + Phosphate | cytosol | 3.1.3.5 | WP_017472361.1 | -
Inosine hydrolase | H2O + Inosine → Hypoxanthine + D-Ribose | cytosol | 3.2.2.8 | WP_017472026.1 | -
Hypoxanthine phosphoribosyltransferase (Hypoxanthine) | Hypoxanthine + 5-Phospho-alpha-D-ribose 1-diphosphate → IMP + Diphosphate | cytosol | 2.4.2.8 | WP_017470311.1 | -
Purine-nucleoside phosphorylase (Inosine) | Inosine + Phosphate ⇌ Hypoxanthine + Alpha-D-Ribose 1-phosphate | cytosol | 2.4.2.15 | WP_017472331.1 or WP_017473031.1 | -
Purine-nucleoside phosphorylase (Deoxyinosine) | Deoxyinosine + Phosphate ⇌ 2-Deoxy-D-ribose 1-phosphate + Hypoxanthine | cytosol | 2.4.2.4 | WP_017472331.1 or WP_017473031.1 | -
Deoxyuridine phosphorylase | Deoxyuridine + Phosphate ⇌ 2-Deoxy-D-ribose 1-phosphate + Uracil | cytosol | 2.4.2.4 | WP_017473034.1 | -
Purine-nucleoside phosphorylase (Deoxyadenosine) | Deoxyadenosine + Phosphate ⇌ 2-Deoxy-D-ribose 1-phosphate + Adenine | cytosol | 2.4.2.1 | WP_017472331.1 or WP_017473031.1 | -
Purine-nucleoside phosphorylase (Deoxyguanosine) | Deoxyguanosine + Phosphate ⇌ 2-Deoxy-D-ribose 1-phosphate + Guanine | cytosol | 2.4.2.4 | WP_017472331.1 or WP_017473031.1 | -
Thymidine phosphorylase | Phosphate + Thymidine ⇌ 2-Deoxy-D-ribose 1-phosphate + Thymine | cytosol | 2.4.2.4 | WP_017473034.1 | -
Guanine phosphoribosyltransferase | Guanine + 5-Phospho-alpha-D-ribose 1-diphosphate → GMP + Diphosphate | cytosol | 2.4.2.8 | WP_017470311.1 or WP_017470346.1 or WP_017472676.1 | -
Guanylate kinase (GMP:ATP) | ATP + GMP ⇌ ADP + GDP | cytosol | 2.7.4.8 | WP_017471833.1 | -
5'-nucleotidase (GMP) | GMP + H2O → Guanosine + Phosphate | cytosol | 3.1.3.5 | WP_017470928.1 or WP_017472361.1 | -
Purine-nucleoside phosphorylase (Guanosine) | Guanosine + Phosphate ⇌ Guanine + Alpha-D-Ribose 1-phosphate | cytosol | 2.4.2.15 | WP_017472331.1 or WP_017473031.1 | -
Purine-nucleoside phosphorylase (Adenosine) | Adenosine + Phosphate ⇌ Adenine + Alpha-D-Ribose 1-phosphate | cytosol | 2.4.2.1 | WP_017472331.1 or WP_017473031.1 | -
Adenine deaminase | Adenine + H+ + H2O → Hypoxanthine + Ammonium | cytosol | 3.5.4.2 | WP_017471135.1 | -
Adenine phosphoribosyltransferase | Adenine + 5-Phospho-alpha-D-ribose 1-diphosphate → AMP + Diphosphate | cytosol | 2.4.2.8 | WP_017470346.1 or WP_017472676.1 | -
Purine-nucleoside phosphorylase (Xanthosine) | Phosphate + Xanthosine ⇌ Alpha-D-Ribose 1-phosphate + Xanthine | cytosol | 2.4.2.1 | WP_017472331.1 or WP_017473031.1 | -
Pyrimidine-nucleoside phosphorylase (uracil) | Phosphate + Uridine ⇌ Alpha-D-Ribose 1-phosphate + Uracil | cytosol | 2.4.2.3 | WP_017473034.1 | -
Uracil phosphoribosyltransferase | 5-Phospho-alpha-D-ribose 1-diphosphate + Uracil → Diphosphate + UMP | cytosol | 2.4.2.9 | WP_017471041.1 or WP_017471819.1 or WP_017472461.1 | -
5'-nucleotidase (UMP) | H2O + UMP → Phosphate + Uridine | cytosol | 3.1.3.5 | WP_017470928.1 or WP_017471301.1 or WP_017471565.1 or WP_017472361.1 | -
Uridine kinase  ATPUridine | ATP + Uridine → ADP + H+ + UMP | cytosol | 2.7.1.48 | WP_017472650.1 | -
UMP kinase | ATP + UMP ⇌ ADP + UDP | cytosol | 2.7.4.4 | WP_017471914.1 or WP_017472212.1 | -
Uridine kinase (GTP:Uridine) | GTP + Uridine → GDP + H+ + UMP | cytosol | 2.7.1.48 | WP_017472650.1 | -
Xanthine phosphoribosyltransferase | 5-Phospho-alpha-D-ribose 1-diphosphate + Xanthine → Diphosphate + Xanthosine 5'-phosphate | cytosol | 2.4.2.8 | WP_017470346.1 | -
5'-nucleotidase (XMP) | H2O + Xanthosine 5'-phosphate → Phosphate + Xanthosine | cytosol | 3.1.3.5 | WP_017470928.1 or WP_017472361.1 | -
Xanthosine hydrolase | H2O + Xanthosine → D-Ribose + Xanthine | cytosol | 3.2.2.1 | WP_017472026.1 | -
Cytidylate kinase (CMP) | ATP + CMP ⇌ ADP + CDP | cytosol | 2.7.4.25 | WP_017472212.1 | -
Ribonucleoside-diphosphate reductase (CDP) | CDP + Reduced thioredoxin → DCDP + H2O + Oxidized thioredoxin | cytosol | 1.17.4.1 | WP_017473349.1 or (WP_017473722.1 and WP_017473723.1) | -
Cytidylate kinase (dCMP) | ATP + DCMP ⇌ ADP + DCDP | cytosol | 2.7.4.25 | WP_017472212.1 | -
Diguanylate cyclase | 2 GTP → 2 Diphosphate + Cyclic diguanosine monophosphate | cytosol | - | WP_017470593.1 or WP_017470742.1 or WP_017470905.1 or WP_017470994.1 or WP_017471481.1 or WP_017472228.1 or WP_017472738.1 or WP_017473759.1 | -
GTP diphosphohydrolase | GTP + 2 H2O → GMP + 2 H+ + 2 Phosphate | cytosol | 3.6.1.5 | WP_017473819.1 | -
GTP amine hydrolysis (spontaneous) | GTP + H+ + H2O → Ammonium + XTP | cytosol | - | none (spontaneous) | -
Nucleoside triphosphate pyrophosphorylase (xtp) | H2O + XTP → H+ + Diphosphate + Xanthosine 5'-phosphate | cytosol | 3.6.1.66 | WP_017472765.1 | -
Linear diguanylate phosphodiesterase | H2O + 5-Phosphoguanylyl(3->5)guanosine → 2 GMP + H+ | cytosol | - | - | -
Nucleoside-diphosphate kinase (ATP:UDP) | ATP + UDP ⇌ ADP + UTP | cytosol | 2.7.4.6 | - | -
Nucleoside triphosphate pyrophosphorylase (utp) | H2O + UTP → H+ + Diphosphate + UMP | cytosol | 3.6.1.8 | WP_017470333.1 | -
Ribonucleoside triphosphate reductase  UTP | Reduced thioredoxin + UTP → DUTP + H2O + Oxidized thioredoxin | cytosol | 1.17.4.2 | WP_017470997.1 | -
DUTP diphosphatase | DUTP + H2O → DUMP + H+ + Diphosphate | cytosol | 3.6.1.23 | WP_017472433.1 | -
5'-nucleotidase (dUMP) | DUMP + H2O → Deoxyuridine + Phosphate | cytosol | 3.1.3.89 | WP_017470928.1 or WP_017471301.1 or WP_017471565.1 | -
Deoxyuridine kinase (ATP:Deoxyuridine) | ATP + Deoxyuridine → ADP + DUMP + H+ | cytosol | 2.7.1.21 | WP_017471056.1 | -
Thymidylate synthase | DUMP + 5,10-Methylenetetrahydrofolate → 7,8-Dihydrofolate + DTMP | cytosol | 2.1.1.45 | WP_017472154.1 | -
DTMP kinase | ATP + DTMP ⇌ ADP + DTDP | cytosol | 2.7.4.9 | WP_017470366.1 | -
Nucleoside-diphosphate kinase (ATP:dTDP) | ATP + DTDP ⇌ ADP + DTTP | cytosol | 2.7.4.6 | - | -
Nucleoside triphosphate pyrophosphorylase (dttp) | DTTP + H2O → DTMP + H+ + Diphosphate | cytosol | 3.6.1.19 | WP_017470333.1 or WP_017472433.1 | -
5'-nucleotidase (dTMP) | DTMP + H2O → Phosphate + Thymidine | cytosol | 3.1.3.89 | WP_017470928.1 or WP_017471301.1 or WP_017471565.1 | -
Thymidine kinase (ATP:thymidine) | ATP + Thymidine → ADP + DTMP + H+ | cytosol | 2.7.1.21 | WP_017471056.1 | -
Uridylate kinase (dUMP) | ATP + DUMP ⇌ ADP + DUDP | cytosol | 2.7.4.9 | WP_017470366.1 or WP_017471914.1 or WP_017472212.1 | -
Nicotinate-nucleotide adenylyltransferase | ATP + H+ + Nicotinate D-ribonucleotide ⇌ Deamino-NAD+ + Diphosphate | cytosol | 2.7.7.18 | WP_017472639.1 | -
5'-nucleotidase (CMP) | CMP + H2O → Cytidine + Phosphate | cytosol | 3.1.3.91 | WP_017470928.1 or WP_017472361.1 | -
Cytidine deaminase | Cytidine + H+ + H2O → Ammonium + Uridine | cytosol | 3.5.4.5 | WP_017473030.1 | -
ATP:cytidine 5'-phosphotransferase | ATP + Cytidine → ADP + CMP + H+ | cytosol | 2.7.1.48 | WP_017472650.1 | -
Cytidine kinase (GTP) | Cytidine + GTP → CMP + GDP + H+ | cytosol | 2.7.1.48 | WP_017472650.1 | -
5'-nucleotidase (AMP) | AMP + H2O → Adenosine + Phosphate | cytosol | 3.1.3.5 | WP_017470928.1 or WP_017472361.1 | -
Adenosine kinase | Adenosine + ATP → ADP + AMP + H+ | cytosol | 2.7.1.74 | WP_017471621.1 | -
Nucleoside-triphosphatase (GTP) | GTP + H2O → GDP + H+ + Phosphate | cytosol | 3.6.5.6 | WP_017471841.1 | -
Nucleoside-triphosphatase (CTP) | CTP + H2O → CDP + H+ + Phosphate | cytosol | 3.6.1.5 | WP_017471841.1 | -
Nucleoside triphosphate pyrophosphorylase (gtp) | GTP + H2O → GMP + H+ + Diphosphate | cytosol | 3.6.1.8 | WP_017470333.1 or WP_026065203.1 or WP_026065222.1 | -
Nucleoside triphosphate pyrophosphorylase (ctp) | CTP + H2O → CMP + H+ + Diphosphate | cytosol | 3.6.1.8 | WP_017470333.1 or WP_017471401.1 or WP_017472433.1 | -
Nucleoside triphosphate pyrophosphorylase (atp) | ATP + H2O → AMP + H+ + Diphosphate | cytosol | 3.6.1.8 | WP_017470333.1 | -
Pyruvate kinase(3) | GDP + H+ + Phosphoenolpyruvate → GTP + Pyruvate | cytosol | 2.7.1.40 | - | -
Ribonucleoside-diphosphate reductase (ADP) | ADP + Reduced thioredoxin → DADP + H2O + Oxidized thioredoxin | cytosol | 1.17.4.1 | WP_017473349.1 or (WP_017473722.1 and WP_017473723.1) | -
Deoxyadenylate kinase | ATP + DAMP ⇌ ADP + DADP | cytosol | 2.7.4.3 | WP_017472182.1 or WP_017473643.1 | -
Ribonucleoside-diphosphate reductase (GDP) | GDP + Reduced thioredoxin → DGDP + H2O + Oxidized thioredoxin | cytosol | 1.17.4.1 | WP_017473349.1 or (WP_017473722.1 and WP_017473723.1) | -
Deoxyguanylate kinase (dGMP:ATP) | ATP + DGMP ⇌ ADP + DGDP | cytosol | 2.7.4.8 | WP_017471833.1 | -
Ribonucleoside-diphosphate reductase (UDP) | Reduced thioredoxin + UDP → DUDP + H2O + Oxidized thioredoxin | cytosol | 1.17.4.1 | WP_017473349.1 or (WP_017473722.1 and WP_017473723.1) | -
Ribonucleoside triphosphate reductase  ATP | ATP + Reduced thioredoxin → DATP + H2O + Oxidized thioredoxin | cytosol | 1.17.4.2 | WP_017470997.1 | -
DATP amine hydrolysis (spontaneous) | DATP + H+ + H2O → DITP + Ammonium | cytosol | - | none (spontaneous) | -
Nucleoside triphosphate pyrophosphorylase (ditp) | DITP + H2O → DIMP + H+ + Diphosphate | cytosol | 3.6.1.66 | WP_017470333.1 or WP_017472765.1 | -
5'-nucleotidase (dIMP) | DIMP + H2O → Deoxyinosine + Phosphate | cytosol | - | - | -
Nucleoside triphosphate pyrophosphorylase (datp) | DATP + H2O → DAMP + H+ + Diphosphate | cytosol | 3.6.1.19 | WP_017470333.1 | -
5'-nucleotidase (dAMP) | DAMP + H2O → Deoxyadenosine + Phosphate | cytosol | 3.1.3.89 | WP_017470928.1 | -
Ribonucleoside triphosphate reductase  GTP | GTP + Reduced thioredoxin → DGTP + H2O + Oxidized thioredoxin | cytosol | 1.17.4.2 | WP_017470997.1 | -
Nucleoside triphosphate pyrophosphorylase (dgtp) | DGTP + H2O → DGMP + H+ + Diphosphate | cytosol | 3.6.1.19 | WP_017470333.1 or WP_026065203.1 or WP_026065222.1 | -
5'-nucleotidase (dGMP) | DGMP + H2O → Deoxyguanosine + Phosphate | cytosol | 3.1.3.89 | WP_017470928.1 | -
Ribonucleoside triphosphate reductase  CTP | CTP + Reduced thioredoxin → DCTP + H2O + Oxidized thioredoxin | cytosol | 1.17.4.2 | WP_017470997.1 | -
Nucleoside triphosphate pyrophosphorylase (dctp) | DCTP + H2O → DCMP + H+ + Diphosphate | cytosol | 3.6.1.65 | WP_017470333.1 or WP_017471401.1 or WP_017472433.1 | -
5'-nucleotidase (dCMP) | DCMP + H2O → Deoxycytidine + Phosphate | cytosol | 3.1.3.89 | WP_017470928.1 | -
Deoxycytidine deaminase | Deoxycytidine + H+ + H2O → Deoxyuridine + Ammonium | cytosol | 3.5.4.5 | WP_017473030.1 | -

Genes: WP_017471135.1, WP_017473643.1, WP_017471621.1, WP_017470346.1, WP_017472676.1, WP_017473030.1, WP_017472650.1, WP_017472212.1, WP_017472182.1, WP_017471833.1, WP_017470593.1, WP_017470742.1, WP_017470905.1, WP_017470994.1, WP_017471481.1, WP_017472228.1, WP_017472738.1, WP_017473759.1, WP_017470366.1, WP_017471056.1, WP_017473034.1, WP_017472433.1, WP_017473819.1, WP_017470311.1, WP_017472026.1, WP_017472639.1, WP_017470928.1, WP_017471301.1, WP_017471565.1, WP_017472361.1, WP_017471841.1, WP_017473453.1, WP_017470333.1, WP_026065203.1, WP_026065222.1, WP_017472765.1, WP_017471401.1, WP_017470850.1, WP_017472331.1, WP_017473031.1, WP_017473349.1, WP_017473722.1, WP_017473723.1, WP_017470997.1, WP_017472154.1, WP_017471914.1, WP_017471041.1, WP_017471819.1, WP_017472461.1